A KEGG organism pathway
Organism: Saimiri boliviensis boliviensis (Bolivian squirrel monkey) (Eukaryotes > Animals > Mammals > Primates)
The steps and any description are KEGG's general ones. This genome's genes are matched to them by orthology.

## Interactions and regulation (reference wiring, genes placed by orthology)
* Key: -> activation, -| inhibition, => induced expression, =| repressed expression, --- binding, -+- dissociation, ..> indirect effect, -/- lost interaction, ... state change.
* APAF1 -> CASP9
* CASP9 -> CASP3
* CASP1 -> BID
* TARDBP -| ND1 group (ND1, ND2, ND3, ND4, ND4L, ND5, ND6, NDUFV1, NDUFV2, NDUFV3, NDUFA1, NDUFA2, NDUFA3, NDUFA4L2, NDUFA4, NDUFA5, NDUFA6, NDUFA7, NDUFA8, NDUFA9, NDUFA10, NDUFAB1, NDUFA11, NDUFA12, NDUFA13, NDUFB2, NDUFB3, NDUFB4, NDUFB5, NDUFB6, NDUFB7, NDUFB8, NDUFB9, NDUFB10, NDUFB11, NDUFS1, NDUFS2, NDUFS3, NDUFS4, NDUFS5, NDUFS6, NDUFS7, NDUFS8, NDUFC2, 101035220 [NDUFA5], 101039979 [NDUFA5], 104652594 [NDUFA5], 104653297 [NDUFA5], 101030516 [NDUFAB1], 101039525 [NDUFB2], 101035051 [NDUFB11])
* BCL2L1 -/- 101033270 [CYC]/101034412 [CYC]
* 101033270 [CYC]/101034412 [CYC] -> CASP9
* BAX -> 101033270 [CYC]/101034412 [CYC] (indirect effect)
* BAD -> 101033270 [CYC]/101034412 [CYC] (indirect effect)
* BCL2 --- SOD1/101050084 [SOD1]
* SOD1/101050084 [SOD1] -> Superoxide/Hydrogen peroxide/Peroxynitrite
* SOD1/101050084 [SOD1] -| BCL2; TOMM40/TOMM40L; VDAC1/104649961 [VDAC1]
* SOD1/101050084 [SOD1] -| SDHA group (SDHA, SDHB, SDHC, SDHD, 101051329 [SDHC]); COX3 group (COX3, COX1, COX2, 101034432 [COX4], 101039974 [COX4], 101040245 [COX5A], 101035543 [COX5B], 101035057 [COX6A], 104652045 [COX6A], 101046056 [COX6B], 101048324 [COX6B], 101053685 [COX6B], 104651513 [COX6C], 101031292 [COX7A], 101040014 [COX7A], 101047978 [COX7A], 104653005 [COX7A], 101048999 [COX7B], 101052499 [COX7B], 104650017 [COX7C], 101037219 [COX8], 101045622 [COX8]) (indirect effect)
* Superoxide/Hydrogen peroxide/Peroxynitrite -| SLC1A2
* BCL2 -/- 101033270 [CYC]/101034412 [CYC]
* ALS2 --- RAC1
* ALS2 -/- RAB5A
* NOS2 -> Nitric oxide
* PINK1 -> PARK2
* the complex of TBK1 + TANK -> SMCR8 (phosphorylation)
* the complex of TBK1 + TANK -/- OPTN/101045815 [OPTN]; SQSTM1
* SQSTM1 -/- MAP1LC3B/MAP1LC3C/MAP1LC3A
* OPTN/101045815 [OPTN] -/- MAP1LC3B/MAP1LC3C/MAP1LC3A
* MTOR -| the complex of ULK1/ULK2 + ATG13 + RB1CC1 + ATG101 (phosphorylation)
* the complex of 101041489 [C9ORF72] + WDR41 + SMCR8 -> RAB8A/RAB39B
* RAB1A -/- 101041489 [C9ORF72]
* 101041489 [C9ORF72] -/- the complex of ULK1/ULK2 + ATG13 + RB1CC1 + ATG101
* AMBRA1 -> the complex of BECN1/101040915 [BECN] + PIK3R4 + NRBF2/101028365 [NRBF2] + PIK3C3 + ATG14 (phosphorylation)
* the complex of BECN1/101040915 [BECN] + PIK3R4 + NRBF2/101028365 [NRBF2] + PIK3C3 + ATG14 -> 1-Phosphatidyl-1D-myo-inositol 3-phosphate
* 1-Phosphatidyl-1D-myo-inositol 3-phosphate -> WIPI1/WIPI2
* ATG2A/ATG2B --- WIPI1/WIPI2
* SOD1/101050084 [SOD1] -| the complex of PSMA6 group (PSMA6, PSMA2, PSMA4, PSMA8, PSMA7, PSMA5, PSMA1, PSMA3, PSMB6, PSMB7, PSMB3, PSMB2, PSMB5, PSMB1, PSMB4, 101046817 [PSMA1]) + PSMC2 group (PSMC2, PSMC1, PSMC4, PSMC6, PSMC3, PSMC5, PSMD2, PSMD1, PSMD3, PSMD9, PSMD12, PSMD11, PSMD6, PSMD7, PSMD13, PSMD4, PSMD14, PSMD8, ADRM1, SHFM1, 104650040 [PSMC2]) (phosphorylation)
* SOD1/101050084 [SOD1] -/- PPP3CB group (PPP3CB, PPP3CA, PPP3CC, PPP3R2, PPP3R1)
* SOD1/101050084 [SOD1] -| DERL1
* PPP3CB group -/- TARDBP
* TARDBP -| the complex of PSMA6 group + PSMC2 group (indirect effect)
* the complex of ULK1/ULK2 + ATG13 + ATG101 -> the complex of BECN1/101040915 [BECN] + PIK3R4 + NRBF2/101028365 [NRBF2] + PIK3C3 + ATG14 (phosphorylation)
* NCBP1 --- RNA
* NXF3/NXF1/101040989 [NXF] --- RNA
* ALYREF --- RNA
* NXT2/NXT1 --- RNA
* SRSF3/SRSF7 --- RNA
* the complex of PARK2 + HDAC6 -> TARDBP (ubiquitination)
* TARDBP -/- RNA
* FUS/101046669 [TLS] -/- RNA
* ATXN2/101050764 [ATXN2] -/- RNA
* HNRNPA3 group (HNRNPA3, HNRNPA2B1, 101029802 [HNRNPA1_3], 101046194 [HNRNPA1_3]) -/- RNA
* L-Glutamate -> GRIA1 group (GRIA1, GRIA2, GRIN1, GRIN2A, GRIN2B, GRIN2C, GRIN2D)
* SOD1/101050084 [SOD1] -| HSPA5 (phosphorylation)
* HSPA5 -| ATF6; ERN1; EIF2AK3 (phosphorylation)
* ERN1 -> XBP1; TRAF2
* TRAF2 -> MAP3K5
* ATF6 => DDIT3
* EIF2AK3 -> EIF2S1
* EIF2S1 -> ATF4
* ATF4 => DDIT3
* CHCHD10 -/- TARDBP
* VAPB -| ATF6 (phosphorylation)
* TNF -> TNFRSF1A/TNFRSF1B
* TNFRSF1A/TNFRSF1B -> DAXX
* DAXX -> MAP3K5
* MAP3K5 -> MAP2K3; MAP2K6 (phosphorylation)
* MAP2K6 -> MAPK14 group (MAPK14, MAPK12, MAPK13, MAPK11) (phosphorylation)
* MAPK14 group phosphorylates NEFL, NEFM and NEFH
* NEFH -| KIF5A group (KIF5A, KIF5B, KIF5C, KLC4, KLC1, KLC2, KLC3)
* NEFM -| KIF5A group
* NEFL -| KIF5A group
* MAP2K3 -> MAPK14 group (phosphorylation)
* NOS1 -> Nitric oxide
* NRG1 group (NRG1, NRG2, NRG3, NRG4) -/- ERBB4
* Copper -> SOD1/101050084 [SOD1]
* SOD1/101050084 [SOD1] -> Hydrogen peroxide
* GPX5 group (GPX5, GPX8, GPX6, GPX3, GPX1, GPX2, GPX7) -> H2O
* CAT -> H2O
* SOD1/101050084 [SOD1] -> Hydroxyl radical
* Hydroxyl radical -| NEFL; NEFM; NEFH
* SOD1/101050084 [SOD1] -| NEFL
* PRPH --- NEFL; NEFM; NEFH
* SOD1/101050084 [SOD1] -| the complex of DCTN1 group (DCTN1, DCTN2, DCTN3, DCTN4, DCTN5, DCTN6, ACTR1B, ACTR1A, ACTR10) + DNAH6 group (DNAH6, DNAH14, DNAH12, DNAH10, DNAH5, DNAH1, DNAH11, DNAH3, DNAH2, DNAH7, DNAH17, DNAH8, DNALI1, DNAI1, DNAI2, DNAL1, DNAL4, 101036962 [DNAH])

## Genes
* SDHA (101049489): succinate dehydrogenase [ubiquinone] flavoprotein subunit, mitochondrial [K00234; EC 1.3.5.1]
* SDHB (101044303): succinate dehydrogenase [ubiquinone] iron-sulfur subunit, mitochondrial [K00235; EC 1.3.5.1]
* 101051329: succinate dehydrogenase (ubiquinone) cytochrome b560 subunit [K00236]
* SDHC (101052834): succinate dehydrogenase cytochrome b560 subunit, mitochondrial isoform X1 [K00236]
* SDHD (101028994): succinate dehydrogenase [ubiquinone] cytochrome b small subunit, mitochondrial isoform X1 [K00237]
* 101051648: ubiquinol-cytochrome c reductase iron-sulfur subunit [K00411; EC 7.1.1.8]
* CYTB (13228909): cytochrome b [K00412]
* 101028265: ubiquinol-cytochrome c reductase cytochrome c1 subunit [K00413]
* 101044497: cytochrome b-c1 complex subunit 1, mitochondrial [K00414]
* 101027563: cytochrome b-c1 complex subunit 2, mitochondrial [K00415]
* 101048570: ubiquinol-cytochrome c reductase subunit 6 [K00416]
* 101033949: ubiquinol-cytochrome c reductase subunit 7 [K00417]
* 101035084: ubiquinol-cytochrome c reductase subunit 8 [K00418]
* 101046568: ubiquinol-cytochrome c reductase subunit 9 [K00419]
* 101049239: ubiquinol-cytochrome c reductase subunit 9 [K00419]
* 101029246: ubiquinol-cytochrome c reductase subunit 10 [K00420]
* GPX5 (101032618): glutathione peroxidase [K00432; EC 1.11.1.9]
* GPX8 (101035874): glutathione peroxidase [K00432; EC 1.11.1.9]
* GPX6 (101041642): glutathione peroxidase [K00432; EC 1.11.1.9]
* GPX3 (101048550): glutathione peroxidase [K00432; EC 1.11.1.9]
* GPX1 (101051751): glutathione peroxidase [K00432; EC 1.11.1.9]
* GPX2 (101054464): glutathione peroxidase [K00432; EC 1.11.1.9]
* GPX7 (104653240): glutathione peroxidase [K00432; EC 1.11.1.9]
* PIK3C3 (101045444): phosphatidylinositol 3-kinase catalytic subunit type 3 [K00914; EC 2.7.1.137]
* CASP1 (101048062): caspase-1 [K01370; EC 3.4.22.36]
* APAF1 (101048222): apoptotic protease-activating factor 1 [K02084]
* ATP8 (13228915): ATP synthase F0 subunit 8 [K02125]
* ATP6 (13228916): ATP synthase F0 subunit 6 [K02126]
* ATP5F1 (101046852): ATP synthase F(0) complex subunit B1, mitochondrial [K02127]
* ATP5G2 (101034795): ATP synthase F(0) complex subunit C2, mitochondrial [K02128]
* ATP5G3 (101035317): ATP synthase F(0) complex subunit C3, mitochondrial [K02128]
* ATP5G1 (101041657): ATP synthase F(0) complex subunit C1, mitochondrial [K02128]
* ATP5J (101030869): ATP synthase-coupling factor 6, mitochondrial [K02131]
* ATP5A1 (101039546): ATP synthase subunit alpha, mitochondrial [K02132]
* ATP5B (101030792): ATP synthase subunit beta, mitochondrial [K02133; EC 7.1.2.2]
* ATP5D (101033378): ATP synthase subunit delta, mitochondrial [K02134]
* ATP5E (101042605): ATP synthase subunit epsilon, mitochondrial [K02135]
* ATP5C1 (101032905): ATP synthase subunit gamma, mitochondrial isoform X1 [K02136]
* ATP5O (101032192): ATP synthase subunit O, mitochondrial [K02137]
* 101044387: F-type H+-transporting ATPase subunit O [K02137]
* 101046136: F-type H+-transporting ATPase subunit O [K02137]
* 101029354: F-type H+-transporting ATPase subunit d [K02138]
* 101029644: F-type H+-transporting ATPase subunit d [K02138]
* 101039563: F-type H+-transporting ATPase subunit d [K02138]
* ATP5H (101043332): ATP synthase subunit d, mitochondrial [K02138]
* BAD (101049631): bcl2-associated agonist of cell death [K02158]
* BAX (101050177): apoptosis regulator BAX [K02159]
* BCL2 (101051366): apoptosis regulator Bcl-2 [K02161]
* CASP3 (101029697): caspase-3 isoform X1 [K02187; EC 3.4.22.56]
* COX1 (13228913): cytochrome c oxidase subunit I [K02256; EC 7.1.1.9]
* COX2 (13228914): cytochrome c oxidase subunit II [K02261]
* COX3 (13228917): cytochrome c oxidase subunit III [K02262]
* 101034432: cytochrome c oxidase subunit 4 [K02263]
* 101039974: cytochrome c oxidase subunit 4 [K02263]
* 101040245: cytochrome c oxidase subunit 5a [K02264]
* 101035543: cytochrome c oxidase subunit 5b [K02265]
* 101035057: cytochrome c oxidase subunit 6a [K02266]
* 104652045: cytochrome c oxidase subunit 6a [K02266]
* 101046056: cytochrome c oxidase subunit 6b [K02267]
* 101048324: cytochrome c oxidase subunit 6b [K02267]
* 101053685: cytochrome c oxidase subunit 6b [K02267]
* 104651513: cytochrome c oxidase subunit 6c [K02268]
* 101031292: cytochrome c oxidase subunit 7a [K02270]
* 101040014: cytochrome c oxidase subunit 7a [K02270]
* 101047978: cytochrome c oxidase subunit 7a [K02270]
* 104653005: cytochrome c oxidase subunit 7a [K02270]
* 101048999: cytochrome c oxidase subunit 7b [K02271]
* 101052499: cytochrome c oxidase subunit 7b [K02271]
* 104650017: cytochrome c oxidase subunit 7c [K02272]
* 101037219: cytochrome c oxidase subunit 8 [K02273]
* 101045622: cytochrome c oxidase subunit 8 [K02273]
* DAXX (101045835): death domain-associated protein 6 [K02308]
* PSMA1 (101046358): proteasome subunit alpha type-1 [K02725; EC 3.4.25.1]
* 101046817: LOW QUALITY PROTEIN: proteasome subunit alpha type-1-like [K02725; EC 3.4.25.1]
* PSMA2 (101049293): proteasome subunit alpha type-2 [K02726; EC 3.4.25.1]
* PSMA3 (101053223): proteasome subunit alpha type-3 [K02727; EC 3.4.25.1]
* PSMA4 (101049260): proteasome subunit alpha type-4 [K02728; EC 3.4.25.1]
* PSMA5 (101029804): proteasome subunit alpha type-5 [K02729; EC 3.4.25.1]
* PSMA6 (101049858): proteasome subunit alpha type-6 [K02730; EC 3.4.25.1]
* PSMA8 (101040963): proteasome subunit alpha type-7-like isoform X1 [K02731; EC 3.4.25.1]
* PSMA7 (101046957): proteasome subunit alpha type-7 [K02731; EC 3.4.25.1]
* PSMB1 (101040985): proteasome subunit beta type-1 [K02732; EC 3.4.25.1]
* PSMB2 (101050480): proteasome subunit beta type-2 [K02734; EC 3.4.25.1]
* PSMB3 (101052796): proteasome subunit beta type-3 [K02735; EC 3.4.25.1]
* PSMB4 (101037466): proteasome subunit beta type-4 [K02736; EC 3.4.25.1]
* PSMB5 (101036697): proteasome subunit beta type-5 [K02737; EC 3.4.25.1]
* PSMB6 (101036005): proteasome subunit beta type-6 isoform X1 [K02738; EC 3.4.25.1]
* PSMB7 (101028673): proteasome subunit beta type-7 [K02739; EC 3.4.25.1]
* PSMD2 (101041527): 26S proteasome non-ATPase regulatory subunit 2 [K03028]
* PSMD4 (101036826): 26S proteasome non-ATPase regulatory subunit 4 isoform X1 [K03029]
* PSMD14 (101043814): 26S proteasome non-ATPase regulatory subunit 14 [K03030]
* PSMD8 (101047735): 26S proteasome non-ATPase regulatory subunit 8 [K03031]
* PSMD1 (101038549): 26S proteasome non-ATPase regulatory subunit 1 [K03032]
* PSMD3 (101040762): 26S proteasome non-ATPase regulatory subunit 3 [K03033]
* PSMD12 (101039816): 26S proteasome non-ATPase regulatory subunit 12 [K03035]
* PSMD11 (101049689): 26S proteasome non-ATPase regulatory subunit 11 [K03036]
* PSMD6 (101034589): 26S proteasome non-ATPase regulatory subunit 6 [K03037]
* PSMD7 (101037220): 26S proteasome non-ATPase regulatory subunit 7 [K03038]
* PSMD13 (101049458): 26S proteasome non-ATPase regulatory subunit 13 [K03039]
* PSMC2 (101035203): 26S protease regulatory subunit 7 [K03061]
* 104650040: 26S protease regulatory subunit 7-like [K03061]
* PSMC1 (101050505): 26S protease regulatory subunit 4 [K03062]
* PSMC4 (101038431): 26S protease regulatory subunit 6B [K03063]
* PSMC6 (101042596): 26S protease regulatory subunit 10B [K03064]
* PSMC3 (101029070): 26S protease regulatory subunit 6A [K03065]
* PSMC5 (101037999): 26S protease regulatory subunit 8 [K03066]
* TNF (101031357): tumor necrosis factor isoform X2 [K03156]
* TNFRSF1A (104649955): tumor necrosis factor receptor superfamily member 1A isoform X1 [K03158]
* TRAF2 (101035434): TNF receptor-associated factor 2 [K03173; EC 2.3.2.27]
* EIF2S1 (101032811): eukaryotic translation initiation factor 2 subunit 1 isoform X2 [K03237]
* CAT (101052603): catalase [K03781; EC 1.11.1.6]
* ND1 (13228911): NADH dehydrogenase subunit 1 [K03878; EC 7.1.1.2]
* ND2 (13228912): NADH dehydrogenase subunit 2 [K03879; EC 7.1.1.2]
* ND3 (13228918): NADH dehydrogenase subunit 3 [K03880; EC 7.1.1.2]
* ND4 (13228910): NADH dehydrogenase subunit 4 [K03881; EC 7.1.1.2]
* ND4L (13228919): NADH dehydrogenase subunit 4L [K03882; EC 7.1.1.2]
* ND5 (13228907): NADH dehydrogenase subunit 5 [K03883; EC 7.1.1.2]
* ND6 (13228908): NADH dehydrogenase subunit 6 [K03884; EC 7.1.1.2]
* NDUFS1 (101037033): NADH-ubiquinone oxidoreductase 75 kDa subunit, mitochondrial [K03934; EC 7.1.1.2]
* NDUFS2 (101049213): NADH dehydrogenase [ubiquinone] iron-sulfur protein 2, mitochondrial [K03935; EC 7.1.1.2]
* NDUFS3 (101031505): NADH dehydrogenase [ubiquinone] iron-sulfur protein 3, mitochondrial [K03936; EC 7.1.1.2]
* NDUFS4 (101039247): NADH dehydrogenase [ubiquinone] iron-sulfur protein 4, mitochondrial [K03937]
* NDUFS5 (101044441): NADH dehydrogenase [ubiquinone] iron-sulfur protein 5 [K03938]
* NDUFS6 (101047065): NADH dehydrogenase [ubiquinone] iron-sulfur protein 6, mitochondrial [K03939]
* NDUFS7 (101027656): NADH dehydrogenase [ubiquinone] iron-sulfur protein 7, mitochondrial isoform X1 [K03940; EC 7.1.1.2]
* NDUFS8 (101027721): NADH dehydrogenase [ubiquinone] iron-sulfur protein 8, mitochondrial [K03941; EC 7.1.1.2]
* NDUFV1 (101047545): NADH dehydrogenase [ubiquinone] flavoprotein 1, mitochondrial [K03942; EC 7.1.1.2]
* NDUFV2 (101044354): NADH dehydrogenase [ubiquinone] flavoprotein 2, mitochondrial [K03943; EC 7.1.1.2]
* NDUFV3 (101035145): NADH dehydrogenase [ubiquinone] flavoprotein 3, mitochondrial isoform X1 [K03944]
* NDUFA1 (101053450): NADH dehydrogenase [ubiquinone] 1 alpha subcomplex subunit 1 [K03945]
* NDUFA2 (101052501): NADH dehydrogenase [ubiquinone] 1 alpha subcomplex subunit 2 isoform X2 [K03946]
* NDUFA3 (101030840): NADH dehydrogenase [ubiquinone] 1 alpha subcomplex subunit 3 [K03947]
* NDUFA4L2 (101031560): NADH dehydrogenase [ubiquinone] 1 alpha subcomplex subunit 4-like 2 [K03948]
* NDUFA4 (101035938): cytochrome c oxidase subunit NDUFA4 [K03948]
* NDUFA5 (101027595): NADH dehydrogenase [ubiquinone] 1 alpha subcomplex subunit 5 [K03949]
* 101035220: NADH dehydrogenase (ubiquinone) 1 alpha subcomplex subunit 5 [K03949]
* 101039979: NADH dehydrogenase (ubiquinone) 1 alpha subcomplex subunit 5 [K03949]
* 104652594: NADH dehydrogenase (ubiquinone) 1 alpha subcomplex subunit 5 [K03949]
* 104653297: NADH dehydrogenase (ubiquinone) 1 alpha subcomplex subunit 5 [K03949]
* NDUFA6 (101051623): NADH dehydrogenase [ubiquinone] 1 alpha subcomplex subunit 6 [K03950]
* NDUFA7 (101038075): NADH dehydrogenase [ubiquinone] 1 alpha subcomplex subunit 7 [K03951]
* NDUFA8 (101035659): NADH dehydrogenase [ubiquinone] 1 alpha subcomplex subunit 8 [K03952]
* NDUFA9 (101028201): NADH dehydrogenase [ubiquinone] 1 alpha subcomplex subunit 9, mitochondrial [K03953]
* NDUFA10 (101028433): NADH dehydrogenase [ubiquinone] 1 alpha subcomplex subunit 10, mitochondrial [K03954]
* 101030516: NADH dehydrogenase (ubiquinone) 1 alpha/beta subcomplex 1, acyl-carrier protein [K03955]
* NDUFAB1 (101035902): acyl carrier protein, mitochondrial [K03955]
* NDUFA11 (101047198): NADH dehydrogenase [ubiquinone] 1 alpha subcomplex subunit 11 [K03956]
* 101039525: NADH dehydrogenase (ubiquinone) 1 beta subcomplex subunit 2 [K03958]
* NDUFB2 (101051290): NADH dehydrogenase [ubiquinone] 1 beta subcomplex subunit 2, mitochondrial isoform X1 [K03958]
* NDUFB3 (101029660): NADH dehydrogenase [ubiquinone] 1 beta subcomplex subunit 3 [K03959]
* NDUFB4 (101048990): NADH dehydrogenase [ubiquinone] 1 beta subcomplex subunit 4 [K03960]
* NDUFB5 (101034513): NADH dehydrogenase [ubiquinone] 1 beta subcomplex subunit 5, mitochondrial [K03961]
* NDUFB6 (101044891): NADH dehydrogenase [ubiquinone] 1 beta subcomplex subunit 6 isoform X2 [K03962]
* NDUFB7 (101033565): NADH dehydrogenase [ubiquinone] 1 beta subcomplex subunit 7 [K03963]
* NDUFB8 (104650487): NADH dehydrogenase [ubiquinone] 1 beta subcomplex subunit 8, mitochondrial isoform X1 [K03964]
* NDUFB9 (101028411): NADH dehydrogenase [ubiquinone] 1 beta subcomplex subunit 9 [K03965]
* NDUFB10 (101034007): NADH dehydrogenase [ubiquinone] 1 beta subcomplex subunit 10 [K03966]
* NDUFC2 (101051211): NADH dehydrogenase [ubiquinone] 1 subunit C2 [K03968]
* PPP3CB (101032266): serine/threonine-protein phosphatase 2B catalytic subunit beta isoform isoform X1 [K04348; EC 3.1.3.16]
* PPP3CA (101035788): serine/threonine-protein phosphatase 2B catalytic subunit alpha isoform isoform X1 [K04348; EC 3.1.3.16]
* PPP3CC (101045514): serine/threonine-protein phosphatase 2B catalytic subunit gamma isoform isoform X4 [K04348; EC 3.1.3.16]
* ATF4 (101034435): cyclic AMP-dependent transcription factor ATF-4 [K04374]
* RAC1 (101042808): ras-related C3 botulinum toxin substrate 1 [K04392]
* CASP9 (101051525): caspase-9 isoform X1 [K04399; EC 3.4.22.62]
* MAP3K5 (101034123): mitogen-activated protein kinase kinase kinase 5 [K04426; EC 2.7.11.25]
* MAP2K3 (101034633): dual specificity mitogen-activated protein kinase kinase 3 isoform X2 [K04432; EC 2.7.12.2]
* MAP2K6 (101030219): dual specificity mitogen-activated protein kinase kinase 6 isoform X1 [K04433; EC 2.7.12.2]
* MAPK14 (101037444): mitogen-activated protein kinase 14 isoform X1 [K04441; EC 2.7.11.24]
* MAPK12 (101040899): mitogen-activated protein kinase 12 isoform X1 [K04441; EC 2.7.11.24]
* MAPK13 (101044137): mitogen-activated protein kinase 13 [K04441; EC 2.7.11.24]
* MAPK11 (101052690): mitogen-activated protein kinase 11 [K04441; EC 2.7.11.24]
* TP53 (101043647): cellular tumor antigen p53 [K04451]
* DDIT3 (104651132): DNA damage-inducible transcript 3 protein [K04452]
* UBQLN3 (101033008): ubiquilin [K04523]
* UBQLN1 (101039226): ubiquilin [K04523]
* UBQLN4 (101040822): ubiquilin [K04523]
* UBQLN2 (101050424): ubiquilin [K04523]
* PARK2 (101029277): parkin [K04556; EC 2.3.2.31]
* SOD1 (101041105): superoxide dismutase [Cu-Zn] [K04565; EC 1.15.1.1]
* 101050084: superoxide dismutase [Cu-Zn]-like [K04565; EC 1.15.1.1]
* CCS (101040208): copper chaperone for superoxide dismutase [K04569]
* BCL2L1 (101039294): bcl-2-like protein 1 isoform X1 [K04570]
* NEFL (101053039): neurofilament light polypeptide isoform X1 [K04572]
* NEFM (101052715): neurofilament medium polypeptide [K04573]
* NEFH (101050157): neurofilament heavy polypeptide [K04574]
* ALS2 (101040861): alsin [K04575]
* DCTN1 (101052733): dynactin subunit 1 isoform X6 [K04648]
* BID (101040331): BH3-interacting domain death agonist [K04726]
* ITPR3 (101048916): inositol 1,4,5-trisphosphate receptor type 3 [K04960]
* ERBB4 (101049355): receptor tyrosine-protein kinase erbB-4 [K05085; EC 2.7.10.1]
* TNFRSF1B (101040812): tumor necrosis factor receptor superfamily member 1B isoform X2 [K05141]
* GRIA1 (101028413): glutamate receptor 1 isoform X2 [K05197]
* GRIA2 (101037380): glutamate receptor 2 isoform X1 [K05198]
* GRIN1 (101054145): glutamate receptor ionotropic, NMDA 1 [K05208]
* GRIN2A (101030380): glutamate receptor ionotropic, NMDA 2A isoform X1 [K05209]
* GRIN2B (101036659): glutamate receptor ionotropic, NMDA 2B [K05210]
* GRIN2C (101040894): glutamate receptor ionotropic, NMDA 2C [K05211]
* GRIN2D (101036810): glutamate receptor ionotropic, NMDA 2D [K05212]
* TBK1 (101053608): serine/threonine-protein kinase TBK1 [K05410; EC 2.7.11.10]
* NRG1 (101049107): pro-neuregulin-1, membrane-bound isoform isoform X2 [K05455]
* NRG2 (101034338): pro-neuregulin-2, membrane-bound isoform [K05456]
* NRG3 (101037689): pro-neuregulin-3, membrane-bound isoform [K05457]
* NRG4 (101054048): pro-neuregulin-4, membrane-bound isoform [K05458]
* SLC1A2 (101029496): excitatory amino acid transporter 2 isoform X1 [K05613]
* PINK1 (101037834): serine/threonine-protein kinase PINK1, mitochondrial [K05688; EC 2.7.11.1]
* ACTB (101037287): actin, cytoplasmic 1 [K05692]
* ACTG1 (101049910): actin, cytoplasmic 2 [K05692]
* 101050060: actin, cytoplasmic 2-like isoform X1 [K05692]
* 104651678: actin, cytoplasmic 1-like [K05692]
* PFN2 (101032278): profilin-2 [K05759]
* PFN1 (101033074): profilin-1 [K05759]
* PFN4 (101037405): profilin-4 [K05759]
* PFN3 (101051848): profilin-3 [K05759]
* VDAC1 (101031406): voltage-dependent anion-selective channel protein 1 [K05862]
* 104649961: LOW QUALITY PROTEIN: voltage-dependent anion-selective channel protein 1-like [K05862]
* PPP3R2 (101039659): calcineurin subunit B type 2 [K06268]
* PPP3R1 (104650539): calcineurin subunit B type 1 [K06268]
* ADRM1 (101048232): proteasomal ubiquitin receptor ADRM1 [K06691]
* PSMD9 (101042285): 26S proteasome non-ATPase regulatory subunit 9 isoform X1 [K06693]
* MTOR (101047083): serine/threonine-protein kinase mTOR [K07203; EC 2.7.11.1]
* TUBA4A (101027836): LOW QUALITY PROTEIN: tubulin alpha-4A chain [K07374]
* TUBA8 (101039362): tubulin alpha-8 chain [K07374]
* TUBAL3 (101040729): tubulin alpha chain-like 3 isoform X2 [K07374]
* 101046265: tubulin alpha-1B chain [K07374]
* 101046886: tubulin alpha-1C chain [K07374]
* 101047200: tubulin alpha-1A chain [K07374]
* TUBB3 (101034100): tubulin beta-3 chain [K07375]
* TUBB (101034943): tubulin beta chain [K07375]
* 101036523: tubulin beta-8 chain-like [K07375]
* TUBB1 (101041752): tubulin beta-1 chain [K07375]
* TUBB4A (101043702): tubulin beta-4A chain [K07375]
* 101045575: tubulin beta-2A chain [K07375]
* 101051381: tubulin beta chain-like [K07375]
* TUBB6 (101052315): tubulin beta-6 chain [K07375]
* 101052549: tubulin beta chain [K07375]
* PRPH (101045939): peripherin [K07607]
* RAB1A (101036042): ras-related protein Rab-1A [K07874]
* RAB5A (101034494): ras-related protein Rab-5A [K07887]
* RAB8A (101052643): ras-related protein Rab-8A [K07901]
* RAB39B (101050095): Ras-related protein Rab-39B [K07925]
* ULK2 (101047479): serine/threonine-protein kinase ULK2 [K08269; EC 2.7.11.1]
* ATG13 (101046974): autophagy-related protein 13 isoform X4 [K08331]
* PIK3R4 (101052638): phosphoinositide 3-kinase regulatory subunit 4 [K08333; EC 2.7.11.1]
* BECN1 (101034503): beclin-1 isoform X2 [K08334]
* 101040915: beclin-2-like [K08334]
* 101033270: cytochrome c [K08738]
* 101034412: cytochrome c [K08738]
* ERN1 (101028157): serine/threonine-protein kinase/endoribonuclease IRE1 [K08852; EC 2.7.11.1, 3.1.26.-]
* EIF2AK3 (101031964): eukaryotic translation initiation factor 2-alpha kinase 3 [K08860; EC 2.7.11.1]
* XBP1 (101051328): LOW QUALITY PROTEIN: X-box-binding protein 1 [K09027]
* ATF6 (101043094): cyclic AMP-dependent transcription factor ATF-6 alpha isoform X1 [K09054]
* TPR (101053929): nucleoprotein TPR [K09291]
* HSPA5 (101050180): 78 kDa glucose-regulated protein [K09490; EC 5.6.1.10]
* KIF5A (101034824): kinesin heavy chain isoform 5A [K10396; EC 5.6.1.3]
* KIF5B (101042531): kinesin-1 heavy chain [K10396; EC 5.6.1.3]
* KIF5C (101054225): kinesin heavy chain isoform 5C [K10396; EC 5.6.1.3]
* KLC4 (101027613): kinesin light chain 4 [K10407]
* KLC1 (101038361): kinesin light chain 1 isoform X8 [K10407]
* KLC2 (101049946): kinesin light chain 2 [K10407]
* KLC3 (101053806): kinesin light chain 3 [K10407]
* DNAH6 (101032817): LOW QUALITY PROTEIN: dynein heavy chain 6, axonemal [K10408]
* DNAH14 (101033795): dynein heavy chain 14, axonemal [K10408]
* DNAH12 (101033827): dynein heavy chain 12, axonemal [K10408]
* DNAH10 (101036778): dynein heavy chain 10, axonemal [K10408]
* DNAH5 (101036871): dynein heavy chain 5, axonemal [K10408]
* 101036962: dynein heavy chain 9, axonemal isoform X1 [K10408]
* DNAH1 (101036993): dynein heavy chain 1, axonemal [K10408]
* DNAH11 (101040385): dynein heavy chain 11, axonemal [K10408]
* DNAH3 (101043871): LOW QUALITY PROTEIN: dynein heavy chain 3, axonemal [K10408]
* DNAH2 (101045363): dynein heavy chain 2, axonemal isoform X1 [K10408]
* DNAH7 (101045963): dynein heavy chain 7, axonemal [K10408]
* DNAH17 (101046215): dynein heavy chain 17, axonemal [K10408]
* DNAH8 (101047637): LOW QUALITY PROTEIN: dynein heavy chain 8, axonemal [K10408]
* DNAI1 (101040116): dynein intermediate chain 1, axonemal isoform X3 [K10409]
* DNALI1 (101050045): axonemal dynein light intermediate polypeptide 1 [K10410]
* DNAL1 (101053071): dynein light chain 1, axonemal [K10411]
* DNAL4 (101044741): dynein light chain 4, axonemal [K10412]
* DCTN2 (101033772): dynactin subunit 2 isoform X2 [K10424]
* DCTN3 (101035768): dynactin subunit 3 [K10425]
* DCTN4 (101046132): dynactin subunit 4 isoform X2 [K10426]
* DCTN5 (101037918): dynactin subunit 5 [K10427]
* DCTN6 (101043693): dynactin subunit 6 [K10428]
* MAP1LC3B (101028665): microtubule-associated proteins 1A/1B light chain 3B [K10435]
* MAP1LC3C (101047075): microtubule-associated proteins 1A/1B light chain 3C [K10435]
* MAP1LC3A (101049912): microtubule-associated proteins 1A/1B light chain 3A [K10435]
* SETX (101030984): probable helicase senataxin isoform X1 [K10706; EC 5.6.2.5, 5.6.2.3]
* VAPB (101039391): vesicle-associated membrane protein-associated protein B [K10707]
* SHFM1 (101052283): 26S proteasome complex subunit DSS1 isoform X2 [K10881]
* DNAI2 (101050352): dynein intermediate chain 2, axonemal [K11143]
* 101035051: NADH dehydrogenase (ubiquinone) 1 beta subcomplex subunit 11 [K11351]
* NDUFB11 (101039653): NADH dehydrogenase [ubiquinone] 1 beta subcomplex subunit 11, mitochondrial [K11351]
* NDUFA12 (101044072): NADH dehydrogenase [ubiquinone] 1 alpha subcomplex subunit 12 [K11352]
* NDUFA13 (101047340): NADH dehydrogenase [ubiquinone] 1 alpha subcomplex subunit 13 [K11353]
* HDAC6 (101053695): histone deacetylase 6 isoform X2 [K11407; EC 3.5.1.98]
* TOMM40 (101049970): mitochondrial import receptor subunit TOM40 [K11518]
* TOMM40L (101050380): mitochondrial import receptor subunit TOM40 [K11518]
* DERL1 (101047272): Derlin-1 [K11519]
* RANBP2 (101042943): E3 SUMO-protein ligase RanBP2 [K12172; EC 2.3.2.-]
* CHMP2B (101050656): charged multivesicular body protein 2b [K12192]
* TANK (101044125): TRAF family member-associated NF-kappa-B activator isoform X2 [K12650]
* 101029802: heterogeneous nuclear ribonucleoprotein A1-like [K12741]
* HNRNPA3 (101030050): heterogeneous nuclear ribonucleoprotein A3 [K12741]
* 101046194: heterogeneous nuclear ribonucleoprotein A1 [K12741]
* ALYREF (101047063): THO complex subunit 4 [K12881]
* NCBP1 (101052302): nuclear cap-binding protein subunit 1 [K12882]
* SRSF3 (101040628): serine/arginine-rich splicing factor 3 [K12892]
* SRSF7 (101046097): serine/arginine-rich splicing factor 7 [K12896]
* FUS (101037596): RNA-binding protein FUS [K13098]
* 101046669: RNA-binding protein FUS [K13098]
* HNRNPA2B1 (101045505): heterogeneous nuclear ribonucleoproteins A2/B1 isoform X2 [K13158]
* MATR3 (101036339): matrin 3 [K13213]
* NOS1 (101034544): nitric oxide synthase, brain [K13240; EC 1.14.13.39]
* NOS2 (101041016): nitric oxide synthase, inducible isoform X1 [K13241; EC 1.14.13.39]
* VCP (101031350): transitional endoplasmic reticulum ATPase [K13525]
* SEC13 (101032934): protein transport protein SEC13 [K14004]
* NXF3 (101032616): nuclear RNA export factor [K14284]
* NXF1 (101037624): nuclear RNA export factor [K14284]
* 101040989: nuclear RNA export factor [K14284]
* NXT2 (101034347): NTF2-related export protein 1/2 [K14285]
* NXT1 (101035352): NTF2-related export protein 1/2 [K14285]
* NUP50 (101030541): nuclear pore complex protein Nup50 [K14295]
* NUP153 (101044376): nuclear pore complex protein Nup153 [K14296]
* NUP98 (101028670): nuclear pore complex protein Nup98-Nup96 [K14297]
* RAE1 (101034643): mRNA export factor [K14298]
* SEH1L (101028902): nucleoporin SEH1 [K14299]
* NUP133 (101049438): nuclear pore complex protein Nup133 [K14300]
* NUP107 (101035761): nuclear pore complex protein Nup107 isoform X1 [K14301]
* NUP37 (101036318): nucleoporin Nup37 [K14302]
* NUP160 (101038264): nuclear pore complex protein Nup160 [K14303]
* NUP85 (101039291): nuclear pore complex protein Nup85 [K14304]
* NUP43 (101044052): nucleoporin Nup43 [K14305]
* NUP62 (101036370): nuclear pore complex protein Nup62 [K14306]
* NUP62CL (101040703): nuclear pore complex protein Nup62 [K14306]
* NUPL1 (101044208): nucleoporin p58/p45 [K14307]
* NUP54 (101032003): nuclear pore complex protein Nup54 [K14308]
* NUP93 (101053726): nuclear pore complex protein Nup93 [K14309]
* NUP205 (101028549): nuclear pore complex protein Nup205 [K14310]
* NUP188 (101044683): nuclear pore complex protein Nup188 [K14311]
* NUP155 (101045559): nuclear pore complex protein Nup155 [K14312]
* NUP35 (101041905): nuclear pore complex protein Nup53 [K14313]
* NUP210L (101028908): nuclear pore complex protein Nup210 [K14314]
* NUP210 (101032605): nuclear pore complex protein Nup210 [K14314]
* NDC1 (101032678): nucleoporin NDC1 [K14315]
* 101034027: nuclear pore complex protein Nup121 [K14316]
* POM121L2 (101053844): nuclear pore complex protein Nup121 [K14316]
* NUP214 (101048784): nuclear pore complex protein Nup214 [K14317]
* NUP88 (101027875): nuclear pore complex protein Nup88 [K14318]
* SQSTM1 (101029448): sequestosome-1 isoform X1 [K14381]
* ACTR1B (101035859): beta-centractin [K16575]
* ACTR1A (101051770): alpha-centractin [K16575]
* ACTR10 (101035279): actin-related protein 10 [K16576]
* ANG (101034183): angiogenin [K16631; EC 3.1.27.-]
* ANXA11 (101028131): annexin A11 isoform X2 [K17095]
* ANXA7 (101032586): annexin A7 [K17095]
* RB1CC1 (101048922): LOW QUALITY PROTEIN: RB1-inducible coiled-coil protein 1 [K17589]
* ATG14 (101032849): beclin 1-associated autophagy-related key regulator [K17889]
* ATG2A (101031928): autophagy-related protein 2 [K17906]
* ATG2B (101044943): autophagy-related protein 2 [K17906]
* WIPI1 (101032537): autophagy-related protein 18 [K17908]
* WIPI2 (101035498): autophagy-related protein 18 [K17908]
* AMBRA1 (101046668): activating molecule in BECN1-regulated autophagy protein 1 [K17985]
* GLE1 (101030490): nucleoporin GLE1 [K18723]
* SPG11 (101046203): spatacsin [K19026]
* ATG101 (101040731): autophagy-related protein 101 [K19730]
* OPTN (101042692): optineurin [K19946]
* 101045815: optineurin [K19946]
* SIGMAR1 (101036072): sigma non-opioid intracellular receptor [K20719]
* MCU (101031167): calcium uniporter protein, mitochondrial [K20858]
* 101028365: nuclear receptor-binding factor 2 [K21246]
* NRBF2 (101047052): nuclear receptor-binding factor 2 [K21246]
* ULK1 (101030459): serine/threonine-protein kinase ULK1 [K21357; EC 2.7.11.1]
* CHCHD10 (101037322): coiled-coil-helix-coiled-coil-helix domain-containing protein 10 [K22759]
* FIG4 (101045189): phosphatidylinositol 3,5-bisphosphate 5-phosphatase [K22913; EC 3.1.3.-]
* TARDBP (101048031): TAR DNA-binding protein 43 [K23600]
* 101041489: guanine nucleotide exchange protein C9orf72 [K23609]
* WDR41 (101047409): WD repeat-containing protein 41 [K23610]
* SMCR8 (101048432): guanine nucleotide exchange protein SMCR8 [K23611]
* ATXN2 (101048648): ataxin-2 [K23625]
* 101050764: ataxin-2 [K23625]

The pathway described above: Amyotrophic lateral sclerosis - Saimiri boliviensis boliviensis (Bolivian squirrel monkey)
KEGG pathway sbq05014
Class: Human Diseases > Neurodegenerative disease
